D-alanine biosynthesis in Legionella donaldsonii

Class: Amino-acid biosynthesis. Proteins placed by automatic annotation (unreviewed entries).

Sub-pathway: D-alanine from L-alanine
Step 1 of 1: alanine racemase (EC 5.1.1.1). Genes: alr (NCTC13292_01052, A0A378JAH0)
  L-alanine = D-alanine [RHEA:20249]
